A KEGG organism pathway
Organism: Shewanella woodyi (Prokaryotes > Bacteria > other Gammaproteobacteria > Shewanella)
Derived from the reference map by orthology, which does not show that the pathway is active here.

[Reactions]
* D-Glucose 1-phosphate => dTDP-glucose. dTTP + D-Glucose 1-phosphate <=> Diphosphate + dTDP-glucose (R02328, EC 2.7.7.24). Catalysed by glucose-1-phosphate thymidylyltransferase: Swoo_1681.
* dTDP-glucose => dTDP-4-oxo-6-deoxy-D-glucose. dTDP-glucose <=> dTDP-4-oxo-6-deoxy-D-glucose + H2O (R06513, EC 4.2.1.46). Catalysed by dTDP-glucose 4,6-dehydratase: Swoo_1683.

[Compounds on the reference map, across all species]
D-Glucose 1-phosphate; dTDP-glucose; dTDP-4-amino-4,6-dideoxy-D-glucose; Acarbose; dTDP-4-oxo-6-deoxy-D-glucose; Validamycin A; 2-epi-5-epi-Valiolone; 2-epi-5-epi-Valiolone 7-phosphate; 5-epi-Valiolone 7-phosphate; 5-epi-Valiolone; 2-Keto-5-epi-valiolone; Valienone; Valienone 7-phosphate; Salbostatin; Cetoniacytone A; Validoxylamine A; alpha-D-Sedoheptulopyranose 7-phosphate; Acarbose 7IV-phosphate; 5-epi-Valiolol 7-phosphate; 1-epi-Valienol 7-phosphate; 1,7-Diphospho-1-epi-valienol; NDP-1-epi-valienol 7-phosphate; dTDP-acarviose-7-phosphate; 1-epi-Valienol 1-phosphate; NDP-1-epi-valienol; Salbostatin 6'-phosphate; Validamine 7-phosphate; Validone 7-phosphate; Validoxylamine A 7'-phosphate; 2-Amino-5-epi-valiolone; 2-Aminovalienone; Cetoniacytone B; Validamycin B; Valienol 1-phosphate; GDP-valienol; Valienol 7-phosphate

Name of this pathway: Acarbose and validamycin biosynthesis - Shewanella woodyi
KEGG pathway swd00525
Class: Metabolism > Biosynthesis of other secondary metabolites

[Related pathways]
* Pentose phosphate pathway; Amino sugar and nucleotide sugar metabolism
